5-phospho-alpha-D-ribose 1-diphosphate biosynthesis in Granulicatella adiacens ATCC 49175

Class: Metabolic intermediate biosynthesis. Proteins placed by automatic annotation (unreviewed entries).

Sub-pathway: 5-phospho-alpha-D-ribose 1-diphosphate from D-ribose 5-phosphate (route I)
Step 1 of 1: ribose-phosphate diphosphokinase (EC 2.7.6.1). Genes: prs (HMPREF0444_1255, C8NH60)
  D-ribose 5-phosphate + ATP = 5-phospho-alpha-D-ribose 1-diphosphate + AMP + H(+) [RHEA:15609]

Not placed at a step:
Member: phosphopentomutase (EC 5.4.2.7). Genes: deoB (HMPREF0444_0542, C8NF47)
  alpha-D-ribose 1-phosphate = D-ribose 5-phosphate [RHEA:18793]
  2-deoxy-alpha-D-ribose 1-phosphate = 2-deoxy-D-ribose 5-phosphate [RHEA:27658]
